Pentose and glucuronate interconversion in Pseudobythopirellula maris

Class: Carbohydrate metabolism. Proteins placed by automatic annotation (unreviewed entries).

Member: mannonate dehydratase (EC 4.2.1.8). Genes: uxuA (Mal64_05830, A0A5C5ZRR0)
  D-mannonate = 2-dehydro-3-deoxy-D-gluconate + H2O [RHEA:20097]
